Glutathione metabolism in Humitalea rosea

Class: Sulfur metabolism. Proteins placed by automatic annotation (unreviewed entries).

Member: glutathione gamma-glutamate hydrolase (EC 3.4.19.13); gamma-glutamyltransferase (EC 2.3.2.2). Genes: C8P66_104106 (A0A2W7INM2)
  an S-substituted glutathione + H2O = an S-substituted L-cysteinylglycine + L-glutamate [RHEA:59468]
  an N-terminal (5-L-glutamyl)-[peptide] + an alpha-amino acid = 5-L-glutamyl amino acid + an N-terminal L-alpha-aminoacyl-[peptide] [RHEA:23904]
  glutathione + H2O = L-cysteinylglycine + L-glutamate [RHEA:28807]
Member: glutathione gamma-glutamate hydrolase (EC 3.4.19.13); gamma-glutamyltransferase (EC 2.3.2.2). Genes: C8P66_11594 (A0A2W7IB86), C8P66_13110 (A0A2W7II39)
  an S-substituted glutathione + H2O = an S-substituted L-cysteinylglycine + L-glutamate [RHEA:59468]
  glutathione + H2O = L-cysteinylglycine + L-glutamate [RHEA:28807]
  an N-terminal (5-L-glutamyl)-[peptide] + an alpha-amino acid = 5-L-glutamyl amino acid + an N-terminal L-alpha-aminoacyl-[peptide] [RHEA:23904]
